Organism: Oryza alta
Source: MapMan bin assignment (PLAZA 5.0)

Genes assigned to this bin (1):
- GWHGAZTO088768

MapMan bin: Protein homeostasis > ubiquitin-proteasome system > ubiquitin-fold protein conjugation > Cullin-based ubiquitylation complexes > SKP1-CUL1-FBX (SCF) E3 ubiquitin ligase complexes > F-BOX substrate adaptor activities > substrate adaptor (UFO)
Identifier: 19.2.2.8.1.4.1
Parent bin: Protein homeostasis > ubiquitin-proteasome system > ubiquitin-fold protein conjugation > Cullin-based ubiquitylation complexes > SKP1-CUL1-FBX (SCF) E3 ubiquitin ligase complexes > F-BOX substrate adaptor activities
